A KEGG organism pathway
Organism: Francisella noatunensis subsp. noatunensis (Prokaryotes > Bacteria > other Gammaproteobacteria > Francisella)
The steps and any description are KEGG's general ones. This genome's genes are matched to them by orthology.

[Reaction sequence 1 (genes listed for only part of it)]
(1) UDP-N-acetyl-alpha-D-glucosamine => UDP-3-O-(3-hydroxytetradecanoyl)-N-acetylglucosamine. (3R)-3-Hydroxytetradecanoyl-[acyl-carrier protein] + UDP-N-acetyl-alpha-D-glucosamine <=> Acyl-carrier protein + UDP-3-O-(3-hydroxytetradecanoyl)-N-acetylglucosamine (R04567, EC 2.3.1.129). Catalysed by UDP-N-acetylglucosamine acyltransferase: lpxA (FSC774_04925).
(2) UDP-3-O-(3-hydroxytetradecanoyl)-N-acetylglucosamine => UDP-3-O-(3-hydroxytetradecanoyl)-D-glucosamine. UDP-3-O-(3-hydroxytetradecanoyl)-N-acetylglucosamine + H2O <=> UDP-3-O-(3-hydroxytetradecanoyl)-D-glucosamine + Acetate (R04587, EC 3.5.1.108). Catalysed by UDP-3-O-[3-hydroxymyristoyl] N-acetylglucosamine deacetylase: lpxC (FSC774_03165), FSC774_07535.
(3) UDP-3-O-(3-hydroxytetradecanoyl)-D-glucosamine => UDP-2,3-bis(3-hydroxytetradecanoyl)glucosamine. UDP-3-O-(3-hydroxytetradecanoyl)-D-glucosamine + (3R)-3-Hydroxytetradecanoyl-[acyl-carrier protein] <=> UDP-2,3-bis(3-hydroxytetradecanoyl)glucosamine + Acyl-carrier protein (R04550, EC 2.3.1.191). Catalysed by UDP-3-O-[3-hydroxymyristoyl] glucosamine N-acyltransferase: lpxD (FSC774_04935), lpxD (FSC774_07920).
(4) UDP-2,3-bis(3-hydroxytetradecanoyl)glucosamine => Lipid X. UDP-2,3-bis(3-hydroxytetradecanoyl)glucosamine + H2O <=> UMP + Lipid X (R04549, EC 3.6.1.54). Catalysed by UDP-2,3-diacylglucosamine hydrolase: FSC774_04200.
(5) UDP-2,3-bis(3-hydroxytetradecanoyl)glucosamine + Lipid X => Lipid A disaccharide. UDP-2,3-bis(3-hydroxytetradecanoyl)glucosamine + Lipid X <=> UDP + Lipid A disaccharide (R04606, EC 2.4.1.182). Catalysed by lipid-A-disaccharide synthase: lpxB (FSC774_04920).
(6) Lipid A disaccharide => 2,3,2'3'-Tetrakis(3-hydroxytetradecanoyl)-D-glucosaminyl-1,6-beta-D-glucosamine 1,4'-bisphosphate. ATP + Lipid A disaccharide <=> ADP + 2,3,2'3'-Tetrakis(3-hydroxytetradecanoyl)-D-glucosaminyl-1,6-beta-D-glucosamine 1,4'-bisphosphate (R04657, EC 2.7.1.130). Catalysed by tetraacyldisaccharide 4'-kinase: FSC774_08180.
(7) 2,3,2'3'-Tetrakis(3-hydroxytetradecanoyl)-D-glucosaminyl-1,6-beta-D-glucosamine 1,4'-bisphosphate => 3-Deoxy-D-manno-octulosonyl-lipid IV(A). 2,3,2'3'-Tetrakis(3-hydroxytetradecanoyl)-D-glucosaminyl-1,6-beta-D-glucosamine 1,4'-bisphosphate + CMP-3-deoxy-D-manno-octulosonate <=> 3-Deoxy-D-manno-octulosonyl-lipid IV(A) + CMP (R04658, EC 2.4.99.12). Catalysed by 3-deoxy-D-manno-octulosonic-acid transferase: FSC774_04890.
(8) 3-Deoxy-D-manno-octulosonyl-lipid IV(A) => KDO2-lipid IVA. 3-Deoxy-D-manno-octulosonyl-lipid IV(A) + CMP-3-deoxy-D-manno-octulosonate <=> KDO2-lipid IVA + CMP (R05074, EC 2.4.99.13). Catalysed by 3-deoxy-D-manno-octulosonic-acid transferase: FSC774_04890.
(9) KDO2-lipid IVA => Lauroyl-KDO2-lipid IV(A). Dodecanoyl-[acyl-carrier protein] + KDO2-lipid IVA <=> Lauroyl-KDO2-lipid IV(A) + Acyl-carrier protein (R05146, EC 2.3.1.241). Catalysed by Kdo2-lipid IVA lauroyltransferase/acyltransferase: FSC774_09210, FSC774_09215.
(10) Lauroyl-KDO2-lipid IV(A) => KDO2-lipid A. Reaction R05075. No gene is listed for this step.

[Further reactions]
Octadecanoyl-[acyl-carrier protein] + H. pylori KDO2-lipid IVA <=> Stearoyl-KDO2-lipid IVA + Acyl-carrier protein (R12193, EC 2.3.1.-). Catalysed by Kdo2-lipid IVA lauroyltransferase/acyltransferase: FSC774_09210, FSC774_09215.
3-Deoxy-D-manno-octulosonyl-lipid IV(A) + CMP-3-deoxy-D-manno-octulosonate <=> Di[3-deoxy-D-manno-octulosonyl]-lipid IV(A) + CMP (R06285, EC 2.4.99.13). Catalysed by 3-deoxy-D-manno-octulosonic-acid transferase: FSC774_04890.

[Compounds on the reference map, across all species]
UDP-N-acetyl-alpha-D-glucosamine; Acyl-carrier protein; 3-Deoxy-D-manno-octulosonate; Octadecanoyl-[acyl-carrier protein]; CMP-3-deoxy-D-manno-octulosonate; UDP-2,3-bis(3-hydroxytetradecanoyl)glucosamine; UDP-3-O-(3-hydroxytetradecanoyl)-N-acetylglucosamine; Lipid X; 2,3,2'3'-Tetrakis(3-hydroxytetradecanoyl)-D-glucosaminyl-1,6-beta-D-glucosamine 1,4'-bisphosphate; Lipid A disaccharide; Dodecanoyl-[acyl-carrier protein]; Tetradecanoyl-[acp]; UDP-3-O-(3-hydroxytetradecanoyl)-D-glucosamine; 3-Deoxy-D-manno-octulosonyl-lipid IV(A); KDO2-lipid IVA; KDO2-lipid A; Lauroyl-KDO2-lipid IV(A); ADP-L-glycero-beta-D-manno-heptose; Undecaprenyl phosphate alpha-L-Ara4N; 4-O-Phospho-alpha-Kdo-(2->6)-lipid IVA; Lipid IIA; alpha-Kdo-(2->4)-alpha-Kdo-(2->6)-[4-P-L-Ara4N]-lipid A; (9Z)-Hexadec-9-enoyl-KDO2-lipid IV(A); KDO2-lipid A 1-diphosphate; PEtN-KDO2-lipid A; KDO2-lipid A 1-(2-aminoethyl diphosphate); KDO2-lipid A 1,4'-bis(2-aminoethyl diphosphate); Lipid IVB; Deacyl-lipid IVB; Deacyl-lipid IVA; H. pylori KDO2-lipid A; Palmitoleoyl-myristoyl-KDO2-lipid A; 3'-O-Deacylated KDO2-lipid A; C16-KDO2-lipid A; 1-Dephospho-KDO2-lipid A; 1-PEtN-KDO2-lipid A; 1-PEtN-KDO-lipid A; 4'-Dephosphorylated 1-PEtN-KDO-lipid A; H. pylori KDO-lipid A; Stearoyl-KDO2-lipid IVA; Lipid IIB; (S)-2-Hydroxymyristate-modified lipid A; H. pylori KDO2-lipid IVA

Name of this pathway: Lipopolysaccharide biosynthesis - Francisella noatunensis subsp. noatunensis
KEGG pathway fnn00540
Class: Metabolism > Glycan biosynthesis and metabolism

Lipopolysaccharide (LPS) is the major component of the outer membrane of Gram-negative bacteria consisting of three domains: a hydrophobic anchor called lipid A, a non-repeating core oligosaccharide (OS) and a repetitive glycan polymer called O-antigen or O-polysaccharide (O-PS). The enzymes for the biosynthesis of lipid A are well conserved among Gram-negative bacterial species. The core OS connecting lipid A with O-antigen is divided into inner and outer parts. Five core types, K-12 and R1-R4, are identified in Escherichia coli, with the common inner part composed of Kdo (ketodeoxyoctulosonic acid) and Hep (heptose) residues and the outer part made of various sugar residues. O-antigen is the most variable part used for serotyping of pathogenic Escherichia coli, where about 170 types are known. All three domains are involved in toxicity, pathogenicity, antimicrobial resistance and other activities.

[Related pathways]
Amino sugar and nucleotide sugar metabolism; Biosynthesis of various nucleotide sugars
